Pathway: C5-Branched dibasic acid metabolism - Pseudomonas monteilii SB3078
KEGG pathway pmon00660
Organism: Pseudomonas monteilii SB3078 (Prokaryotes > Bacteria > other Gammaproteobacteria > Pseudomonas)
The steps and any description are KEGG's general ones. This genome's genes are matched to them by orthology.
Class: Metabolism > Carbohydrate metabolism

## Isoleucine biosynthesis, pyruvate => 2-oxobutanoate (module M00535, partly present)
1. Pyruvate => (R)-2-Methylmalate. Reaction R07399. No gene is listed for this step.
2. (R)-2-Methylmalate <=> 2-Methylmaleate. (R)-2-Methylmalate <=> 2-Methylmaleate + H2O (R03896, EC 4.2.1.35). Catalysed by 3-isopropylmalate/(R)-2-methylmalate dehydratase large subunit: X969_05875; 3-isopropylmalate/(R)-2-methylmalate dehydratase small subunit: X969_05880.
3. 2-Methylmaleate <=> D-erythro-3-Methylmalate. 2-Methylmaleate + H2O <=> D-erythro-3-Methylmalate (R03898, EC 4.2.1.35). Catalysed by 3-isopropylmalate/(R)-2-methylmalate dehydratase large subunit: X969_05875; 3-isopropylmalate/(R)-2-methylmalate dehydratase small subunit: X969_05880.
4. D-erythro-3-Methylmalate <=> 2-Oxobutanoate. 2-Oxobutanoate + CO2 + NADH + H+ <=> D-erythro-3-Methylmalate + NAD+ (R00994, EC 1.1.1.85). Catalysed by 3-isopropylmalate dehydrogenase: X969_05890.

## Further reactions
* Pyruvate => (S)-2-Acetolactate. (S)-2-Acetolactate + CO2 <=> 2 Pyruvate (R00226, EC 2.2.1.6). Catalysed by acetolactate synthase I/II/III large subunit: X969_20960, X969_22305, X969_20120, X969_12545; acetolactate synthase I/III small subunit: X969_22300.
* Itaconate <=> Itaconyl-CoA. ATP + Itaconate + CoA <=> ADP + Orthophosphate + Itaconyl-CoA (R02404, EC 6.2.1.5). Catalysed by succinyl-CoA synthetase alpha subunit: X969_17145; succinyl-CoA synthetase beta subunit: sucC (X969_17150).
